Organism: Microbacterium mitrae. Proteins placed by automatic annotation (unreviewed entries).

Sub-pathway: L-seryl-tRNA(Sec) from L-serine and tRNA(Sec)
Step 1 of 1: serine--tRNA ligase (EC 6.1.1.11). Genes: serS (FVP60_10295, A0A5C8HPA7)
  tRNA(Ser) + L-serine + ATP = L-seryl-tRNA(Ser) + AMP + diphosphate + H(+) [RHEA:12292]
  tRNA(Sec) + L-serine + ATP = L-seryl-tRNA(Sec) + AMP + diphosphate + H(+) [RHEA:42580]

Pathway: selenocysteinyl-tRNA(Sec) biosynthesis (aminoacyl-trna biosynthesis) in Microbacterium mitrae.
